A KEGG organism pathway
Organism: Puccinia graminis (Eukaryotes > Fungi > Basidiomycetes > Pucciniomycetes)
Derived from the reference map by orthology, which does not show that the pathway is active here.

[Reaction sequence 1 (genes listed for only part of it)]
(1) Propanoyl-CoA <=> Propenoyl-CoA. Propanoyl-CoA + Oxygen <=> Propenoyl-CoA + Hydrogen peroxide (R12356, EC 1.3.3.6). Catalysed by acyl-CoA oxidase: PGTG_00655, PGTG_06197.
(2) Propenoyl-CoA <=> 3-Hydroxypropionyl-CoA. 3-Hydroxypropionyl-CoA <=> Propenoyl-CoA + H2O (R03045, EC 4.2.1.17, 4.2.1.-). Catalysed by enoyl-CoA hydratase: PGTG_08623; multifunctional beta-oxidation protein: PGTG_00507, PGTG_20464.
(3) 3-Hydroxypropionyl-CoA <=> 3-Hydroxypropanoate. 3-Hydroxypropanoate + CoA <=> 3-Hydroxypropionyl-CoA + H2O (R03158, EC 3.1.2.4). Catalysed by 3-hydroxyisobutyryl-CoA hydrolase: PGTG_07395.
(4) 3-Hydroxypropanoate <=> 3-Oxopropanoate. Reaction R01608. No gene is listed for this step.
(5) 3-Oxopropanoate => Acetyl-CoA. 3-Oxopropanoate + CoA + NAD+ <=> Acetyl-CoA + CO2 + NADH + H+ (R00705, EC 1.2.1.18, 1.2.1.27). Catalysed by malonate-semialdehyde dehydrogenase (acetylating) / methylmalonate-semialdehyde dehydrogenase: PGTG_05046. Alternatively: 3-Oxopropanoate + CoA + NADP+ <=> Acetyl-CoA + CO2 + NADPH + H+ (R00706, EC 1.2.1.18). Catalysed by malonate-semialdehyde dehydrogenase (acetylating) / methylmalonate-semialdehyde dehydrogenase: PGTG_05046.

[Further reactions]
* beta-Alanine <=> 3-Oxopropanoate. beta-Alanine + 2-Oxoglutarate <=> 3-Oxopropanoate + L-Glutamate (R00908, EC 2.6.1.19). Catalysed by 4-aminobutyrate aminotransferase / (S)-3-amino-2-methylpropionate transaminase: PGTG_07214.
* beta-Alanine => Pantothenate. ATP + (R)-Pantoate + beta-Alanine <=> AMP + Diphosphate + Pantothenate (R02473, EC 6.3.2.1). Catalysed by pantoate--beta-alanine ligase: PGTG_12728.
* L-Aspartate => beta-Alanine. L-Aspartate <=> beta-Alanine + CO2 (R00489, EC 4.1.1.15). Catalysed by glutamate decarboxylase: PGTG_07695.
* 3-Aminopropanal => beta-Alanine. 3-Aminopropanal + NAD+ + H2O <=> beta-Alanine + NADH + H+ (R00904, EC 1.2.1.3). Catalysed by aldehyde dehydrogenase (NAD+): PGTG_05992, PGTG_15008, PGTG_15009, PGTG_15016, PGTG_20239.
* 4-Aminobutyraldehyde => 4-Aminobutanoate. 4-Aminobutyraldehyde + NAD+ + H2O <=> 4-Aminobutanoate + NADH + H+ (R02549, EC 1.2.1.3). Catalysed by aldehyde dehydrogenase (NAD+): PGTG_05992, PGTG_15008, PGTG_15009, PGTG_15016, PGTG_20239.
* 1,3-Diaminopropane => 3-Aminopropanal. 1,3-Diaminopropane + Oxygen + H2O <=> 3-Aminopropanal + Ammonia + Hydrogen peroxide (R03139, EC 1.4.3.21). Catalysed by primary-amine oxidase: PGTG_11426.

Name of this pathway: beta-Alanine metabolism - Puccinia graminis
KEGG pathway pgr00410
Class: Metabolism > Metabolism of other amino acids
